Purine salvage in Caldivirga maquilingensis IC-167

Genome GCF_000018305.1 (Crenarchaeota); 3 of 5 orthologous groups present.

- XapA, Purine nucleoside phosphorylase (COG0005; EC 2.4.2.1): CMAQ_RS08105 (WP_012186619.1, 286 aa)
- Apt, Adenine/guanine phosphoribosyltransferases (COG0503; EC 2.4.2.7): CMAQ_RS02865 (WP_012185626.1, 242 aa), CMAQ_RS08055 (WP_012186609.1, 203 aa)
- Hpt1, Hypoxanthine phosphoribosyltransferase (COG2236; EC  2.4.2.8;EC 2.4.2.22): CMAQ_RS03795 (WP_198002086.1, 188 aa), CMAQ_RS08630 (WP_048063057.1, 234 aa)
Not found in this genome: DeoD (COG0813), HptA (COG0634)
